Secondary metabolism > terpenoids > carotenoid biosynthesis > xanthophylls > carotenoid hydroxylase activities
Oryza sativa Japonica Group, MapMan bin assignment (MapMan store resource 541)

Identifier: 9.1.6.2.1
Parent bin: Secondary metabolism > terpenoids > carotenoid biosynthesis > xanthophylls
Child terms with annotated genes: Secondary metabolism > terpenoids > carotenoid biosynthesis > xanthophylls > carotenoid hydroxylase activities > carotenoid beta-ring hydroxylase (BCH) (3); Secondary metabolism > terpenoids > carotenoid biosynthesis > xanthophylls > carotenoid hydroxylase activities > carotenoid beta-ring hydroxylase (LUT5) (1); Secondary metabolism > terpenoids > carotenoid biosynthesis > xanthophylls > carotenoid hydroxylase activities > carotenoid epsilon-ring hydroxylase (LUT1) (1); Secondary metabolism > terpenoids > carotenoid biosynthesis > xanthophylls > carotenoid hydroxylase activities > carotenoid hydroxylase (1)

Secondary metabolism > terpenoids > carotenoid biosynthesis > xanthophylls > carotenoid hydroxylase activities > carotenoid beta-ring hydroxylase (BCH) (3):
LOC4331460 LOC4336753 LOC4349224

Secondary metabolism > terpenoids > carotenoid biosynthesis > xanthophylls > carotenoid hydroxylase activities > carotenoid beta-ring hydroxylase (LUT5) (1):
LOC4331152

Secondary metabolism > terpenoids > carotenoid biosynthesis > xanthophylls > carotenoid hydroxylase activities > carotenoid epsilon-ring hydroxylase (LUT1) (1):
- LOC4349290 (carotene epsilon-monooxygenase, chloroplastic)

Secondary metabolism > terpenoids > carotenoid biosynthesis > xanthophylls > carotenoid hydroxylase activities > carotenoid hydroxylase (1):
- LOC4328451 (cytochrome P450 97B2, chloroplastic)
